Glycine and Serine Metabolism in Pseudomonas fuscovaginae LMG 2158
Subsystem of EMBL GEMs Pseudomonas fuscovaginae LMG 2158, a genome-scale metabolic model of Pseudomonas fuscovaginae LMG 2158. It holds 8 reactions and 15 genes.
The model file names no subsystems; reactions are grouped by the subsystem or pathway that their identifiers have in BiGG, VMH, KEGG or MetaCyc, so a group may be only a fragment of its pathway.

1. D-serine dehydrogenase (DSERDHr)
   Nicotinamide adenine dinucleotide phosphate + D-Serine ⇌ 2-Aminomalonate semialdehyde + H+ + Nicotinamide adenine dinucleotide phosphate - reduced  (cytosol)
   Genes: WP_019363335.1

2. L-serine dehydrogenase (LSERDHr), EC 1.1.1.276
   Nicotinamide adenine dinucleotide phosphate + L-Serine ⇌ 2-Aminomalonate semialdehyde + H+ + Nicotinamide adenine dinucleotide phosphate - reduced  (cytosol)
   Genes: WP_010444160.1 or WP_019363335.1

3. Phosphoglycerate dehydrogenase (PGCD), EC 1.1.1.95
   3-Phospho-D-glycerate + Nicotinamide adenine dinucleotide → 3-Phosphohydroxypyruvate + H+ + Nicotinamide adenine dinucleotide - reduced  (cytosol)
   Genes: WP_010452935.1 or serA or WP_019360783.1 or WP_019361480.1

4. Phosphoserine transaminase (PSERT), EC 2.6.1.52
   3-Phosphohydroxypyruvate + L-Glutamate → 2-Oxoglutarate + O-Phospho-L-serine  (cytosol)
   Genes: WP_010449745.1

5. Phosphoserine phosphatase (L-serine) (PSP_L), EC 3.1.3.3
   H2O + O-Phospho-L-serine → Phosphate + L-Serine  (cytosol)
   Genes: WP_010449145.1 or yrfG or WP_019362860.1

6. Glycine hydroxymethyltransferase, reversible (GHMT2r), EC 2.1.2.1
   L-Serine + 5,6,7,8-Tetrahydrofolate ⇌ Glycine + H2O + 5,10-Methylenetetrahydrofolate  (cytosol)
   Genes: WP_010452019.1 or glyA or WP_081354503.1

7. Glycine C-acetyltransferase (GLYAT), EC 2.3.1.37
   Acetyl-CoA + Glycine ⇌ L-2-Amino-3-oxobutanoate + Coenzyme A  (cytosol)

8. L-serine deaminase (SERD_L), EC 4.3.1.19
   L-Serine → Ammonium + Pyruvate  (cytosol)
   Genes: WP_019360912.1 or WP_019363275.1